MapMan bin: Nutrient uptake > metal homeostasis > copper > uptake transport > copper transporter (COPT)
Species: Olea europaea
Database: MapMan bin assignment (PLAZA 5.0)
Identifier: 25.4.3.2.1
Parent bin: Nutrient uptake > metal homeostasis > copper > uptake transport

Genes assigned to this bin (9):
Oeu001827.1, Oeu001828.1, Oeu003412.1, Oeu014999.1, Oeu018026.1, Oeu022265.1, Oeu024207.1, Oeu045619.1, Oeu053877.1
